alpha-Linolenic acid metabolism - Skermanella mucosa
KEGG pathway smuc00592
Organism: Skermanella mucosa (Prokaryotes > Bacteria > Alphaproteobacteria > Skermanella)
Derived from the reference map by orthology, which does not show that the pathway is active here.
Class: Metabolism > Lipid metabolism

Reactions
- 3-Oxo-OPC8-CoA => OPC6-CoA. OPC6-CoA + Acetyl-CoA <=> CoA + 3-Oxo-OPC8-CoA (R07891, EC 2.3.1.16). Catalysed by acetyl-CoA acyltransferase: JL100_003550.
- 3-Oxo-OPC6-CoA => OPC4-CoA. OPC4-CoA + Acetyl-CoA <=> CoA + 3-Oxo-OPC6-CoA (R07895, EC 2.3.1.16). Catalysed by acetyl-CoA acyltransferase: JL100_003550.
- 3-Oxo-OPC4-CoA => (+)-7-Isojasmonic acid CoA. (+)-7-Isojasmonic acid CoA + Acetyl-CoA <=> CoA + 3-Oxo-OPC4-CoA (R07899, EC 2.3.1.16). Catalysed by acetyl-CoA acyltransferase: JL100_003550.
